Organism: Luteipulveratus halotolerans. Proteins placed by automatic annotation (unreviewed entries).

Sub-pathway: L-glutamate 5-semialdehyde from L-glutamate
Step 1 of 2: glutamate 5-kinase (EC 2.7.2.11). Genes: proB (VV01_10615, A0A0L6CI82)
  L-glutamate + ATP = L-glutamyl 5-phosphate + ADP [RHEA:14877]
Step 2 of 2: glutamate-5-semialdehyde dehydrogenase (EC 1.2.1.41). Genes: proA (VV01_10605, A0A0L6CI84)
  L-glutamate 5-semialdehyde + phosphate + NADP(+) = L-glutamyl 5-phosphate + NADPH + H(+) [RHEA:19541]

Sub-pathway: L-proline from L-glutamate 5-semialdehyde
Step 1 of 1: pyrroline-5-carboxylate reductase (EC 1.5.1.2). Genes: proC (VV01_02175, A0A0L6CEH6)
  L-proline + NAD(+) = (S)-1-pyrroline-5-carboxylate + NADH + 2 H(+) [RHEA:14105]
  L-proline + NADP(+) = (S)-1-pyrroline-5-carboxylate + NADPH + 2 H(+) [RHEA:14109]

Pathway: L-proline biosynthesis (amino-acid biosynthesis) in Luteipulveratus halotolerans.
